Organism: Cyanidioschyzon merolae strain 10D. Proteins placed by automatic annotation (unreviewed entries).

Sub-pathway: selenocysteinyl-tRNA(Sec) from L-seryl-tRNA(Sec) (archaeal/eukaryal route)
Step 2 of 2: O-phospho-L-seryl-tRNA(Sec):L-selenocysteinyl-tRNA synthase (EC 2.9.1.2). Genes: CYME_CME158C (M1UPL5)
  O-phospho-L-seryl-tRNA(Sec) + selenophosphate + H2O = L-selenocysteinyl-tRNA(Sec) + 2 phosphate [RHEA:25041]

Pathway: selenocysteinyl-tRNA(Sec) biosynthesis (aminoacyl-trna biosynthesis) in Cyanidioschyzon merolae strain 10D.
